Organism: Candidatus Kinetoplastibacterium desouzaii TCC079E, genome GCF_000340795.1 (Betaproteobacteria); 3 of 7 orthologous groups of one pathway present.

- PncA, Ureidoacrylate amidohydrolase (COG1335; EC 3.5.1.110): CDSE_RS00020 (WP_015395977.1, 273 aa)
- RidA, Enamine deaminase RidA (COG0251; EC 3.5.99.10): CDSE_RS01870 (WP_015396317.1, 128 aa)
- RutF, NADH-flavin reductase (COG1853; EC 1.5.1.42): CDSE_RS02900 (WP_015396513.1, 165 aa)
Not found in this genome: SsuD (COG2141), NfnB (COG0778), YdfG (COG4221), UraA (COG2233)

Pathway or system: Pyrimidine degradation.
